DNA damage response > base excision repair (BER) > DNA repair protein (XRCC1)
Ceratophyllum demersum, MapMan bin assignment (PLAZA 5.0)

Identifier: 14.5.7
Parent bin: DNA damage response > base excision repair (BER)

Genes assigned to this bin (1):
- CDE02G4373
